Organism: Aquicoccus porphyridii. Proteins placed by automatic annotation (unreviewed entries).

Member: anhydro-N-acetylmuramic acid kinase (EC 2.7.1.170). Genes: anmK (FLO80_02490, A0A5A9ZUK9)
  1,6-anhydro-N-acetyl-beta-muramate + ATP + H2O = N-acetyl-D-muramate 6-phosphate + ADP + H(+) [RHEA:24952]

Pathway: 1,6-anhydro-N-acetylmuramate degradation (amino-sugar metabolism) in Aquicoccus porphyridii.
